Target: Ccnl1
Organism: Rattus norvegicus (translated from human by orthology)
Identifier: Q9R1Q2
Protein name: Cyclin-L1

Regulation collected from pathway and interaction resources:
Binding partners, no direction known: A0A8I6AJV5 [HINT, IntAct; PMID 33961781, 23455924]; Rnps1 [HINT, HuRI, IntAct; PMID 26496610, 32296183]; Sap30bp [HINT, HuRI, IntAct; PMID 33961781, 32296183]; Srsf2 [HPRD, SPIKE; PMID 11683997, 16713569]